Organism: Brachypodium distachyon
Source: BrachyCyc Gramene table (computationally predicted pathway/genome database)

Reaction steps:
1. chlorophyll a + H2O => H+ + chlorophyllide a + phytol (EC 3.1.1.14)
   enzyme: ORF, encoded by BRADI4G38610, BRADI3G42930, BRADI2G00810, BRADI3G26967
2. chlorophyllide a + 2 H+ => pheophorbide a + Mg2+ (EC 4.99.1.10)
   no enzyme is linked to this step in the database
3. pheophorbide a + dioxygen + 2 reduced ferredoxin [iron-sulfur] cluster + 2 H+ => epoxypheophorbide a + H2O + 2 oxidized ferredoxin [iron-sulfur] cluster
   no enzyme is linked to this step in the database
4. epoxypheophorbide a + H2O => red chlorophyll catabolite (spontaneous)
5. red chlorophyll catabolite + 2 reduced ferredoxin [iron-sulfur] cluster + 2 H+ => primary fluorescent chlorophyll catabolite + 2 oxidized ferredoxin [iron-sulfur] cluster (EC 1.3.7.12)
   no enzyme is linked to this step in the database
6. pheophorbide a + H2O + H+ => pyropheophorbide a + methanol + CO2 (EC 3.1.1.82)
   no enzyme is linked to this step in the database
   follows step 2

Genes (4): BRADI4G38610, BRADI3G42930, BRADI2G00810, BRADI3G26967

This is the pathway chlorophyll a degradation

Identifier: PWY-5098
Pathway class: Chlorophyll a Degradation
Evidence in the reference record: computational

Summary (from the reference record of this pathway):
General Information: Chlorophyll degradation, corresponding to the loss of green color, is an integral part of leaf senescence and fruit ripening [PMID 16113212, 15012204, 10767575, 12675736]. Chlorophyll degradation occurs in plastids and is divided into early steps which are common to all plants and lead to the production of a colourless, blue-fluorescing intermediate (primary fluorescent chlorophyll catabolite or pFCC) via the formation of a red chlorophyll catabolite (RCC). The final steps of chlorophyll catabolism are species-specific and involve a diversity of modifications of pFCC before the catabolites are finally stored in the vacuole in the form of NCCs [PMID 15012204, 16448336]. NCCs share a common tetrapyrrolic skeleton with an oxygenolytically opened porphyrin macrocycle, with peripheral, species-specific modification at several side chains within different NCCs. The final conversion of modified FCCs to NCCs is a non-enzymatic reaction catalyzed by the acidic vacuolar pH. Enzymatic steps: One of the first step of chlorophyll degradation is dephytylation, or removal of the phytol moiety of the compound. A substantial portion of this phytol remains esterified with fatty acids and with acetic acid, whilst the rest is photooxidatively converted into various isoprenoid compounds. This step is catalyzed by chlorophyllases which have been described in several plants species (for review see [PMID 16448336]) and acts primarily on chlorophyll a. The second enzyme of the pathway, Mg dechelatase, remains elusive. This enzyme catalyzes the release of Mg2+ from chlorophyllide a in exchange from two protons to form pheophorbide a. Since the purification of the protein has been unsuccessful and has led to the detection of a low-molecular-weight compound rather than a protein, the removal of Mg2+ from chlorophyllide a has been postulated to be performed by a 'Mg-dechelating substance', or MCS. It is uncertain whether MCS represents an active cofactor of Mg-dechelatase. The structure of either Mg-dechelatase or MCS remains to be determined [PMID 16448336]. The next two steps are decisive in the loss of green colour. The ring-opening of, and production of the first identifiable colourless product pFCC from pheophorbide a requires two proteins from gerontoplasts membranes and stroma. Opening of the ring through oxygenolysis of pheophorbide a is catalyzed by the membrane-localized, nonheme iron-containing monooxygenase, pheophorbide a oxygenase (PaO) which yields red bilin RCC. This compound is channeled to RCCR which further reduces it to form pFCC. Both enzymes use reduced ferredoxin as immediate electron donor[PMID 15012204].
